L-lysine biosynthesis via DAP pathway in Streptomyces luteoverticillatus

Class: Amino-acid biosynthesis. Proteins placed by automatic annotation (unreviewed entries).

Sub-pathway: (S)-tetrahydrodipicolinate from L-aspartate
Step 1 of 4: aspartate kinase (EC 2.7.2.4). Genes: EKH77_01855 (A0A3S9PCL2), EKH77_17010 (A0A3S9PK19), EKH77_27360 (A0A3S9PQ81)
  L-aspartate + ATP = 4-phospho-L-aspartate + ADP [RHEA:23776]
Step 2 of 4: aspartate-semialdehyde dehydrogenase (EC 1.2.1.11). Genes: asd (EKH77_10700, A0A3S9PH03)
  L-aspartate 4-semialdehyde + phosphate + NADP(+) = 4-phospho-L-aspartate + NADPH + H(+) [RHEA:24284]
Step 3 of 4: 4-hydroxy-tetrahydrodipicolinate synthase (EC 4.3.3.7). Genes: dapA (EKH77_23990, A0A3Q9G262), dapA (EKH77_07340, A0A3S9PFF8)
  L-aspartate 4-semialdehyde + pyruvate = (2S,4S)-4-hydroxy-2,3,4,5-tetrahydrodipicolinate + H2O + H(+) [RHEA:34171]
Step 4 of 4: 4-hydroxy-tetrahydrodipicolinate reductase (EC 1.17.1.8). Genes: dapB (EKH77_23965, A0A3Q9FYS7)
  (S)-2,3,4,5-tetrahydrodipicolinate + NAD(+) + H2O = (2S,4S)-4-hydroxy-2,3,4,5-tetrahydrodipicolinate + NADH + H(+) [RHEA:35323]
  (S)-2,3,4,5-tetrahydrodipicolinate + NADP(+) + H2O = (2S,4S)-4-hydroxy-2,3,4,5-tetrahydrodipicolinate + NADPH + H(+) [RHEA:35331]

Sub-pathway: LL-2,6-diaminopimelate from (S)-tetrahydrodipicolinate (succinylase route)
Step 1 of 3: 2,3,4,5-tetrahydropyridine-2,6-dicarboxylate N-succinyltransferase (EC 2.3.1.117). Genes: dapD (EKH77_07345, A0A3S9PFA7)
  (S)-2,3,4,5-tetrahydrodipicolinate + succinyl-CoA + H2O = (S)-2-succinylamino-6-oxoheptanedioate + CoA [RHEA:17325]

Sub-pathway: DL-2,6-diaminopimelate from LL-2,6-diaminopimelate
Step 1 of 1: diaminopimelate epimerase (EC 5.1.1.7). Genes: dapF (EKH77_24195, A0A3Q9G2F0)
  (2S,6S)-2,6-diaminopimelate = meso-2,6-diaminopimelate [RHEA:15393]

Sub-pathway: L-lysine from DL-2,6-diaminopimelate
Step 1 of 1: diaminopimelate decarboxylase (EC 4.1.1.20). Genes: lysA (EKH77_25455, A0A3Q9G5L0), lysA (EKH77_22160, A0A3S9PMF2)
  meso-2,6-diaminopimelate + H(+) = L-lysine + CO2 [RHEA:15101]
